UDP-N-acetyl-alpha-D-glucosamine biosynthesis in Hermanssonia centrifuga

Class: Nucleotide-sugar biosynthesis. Proteins placed by automatic annotation (unreviewed entries).

Sub-pathway: N-acetyl-alpha-D-glucosamine 1-phosphate from alpha-D-glucosamine 6-phosphate (route I)
Step 1 of 2: glucosamine-phosphate N-acetyltransferase (EC 2.3.1.4). Genes: EW026_g5223 (A0A4V3XA86)
  D-glucosamine 6-phosphate + acetyl-CoA = N-acetyl-D-glucosamine 6-phosphate + CoA + H(+) [RHEA:10292]
Step 2 of 2: phosphoacetylglucosamine mutase (EC 5.4.2.3). Genes: PHLCEN_2v504 (A0A2R6S5U9), EW026_g940 (A0A4S4KT45)
  N-acetyl-alpha-D-glucosamine 1-phosphate = N-acetyl-D-glucosamine 6-phosphate [RHEA:23804]

Sub-pathway: alpha-D-glucosamine 6-phosphate from D-fructose 6-phosphate
Step 1 of 1: glutamine--fructose-6-phosphate transaminase (isomerizing) (EC 2.6.1.16). Genes: PHLCEN_2v2190 (A0A2R6RPX0), EW026_g4944 (A0A4S4KFN8)
  D-fructose 6-phosphate + L-glutamine = D-glucosamine 6-phosphate + L-glutamate [RHEA:13237]
